Glycolysis/gluconeogenesis in Dysgonomonas gadei ATCC BAA 286
Subsystem of AGORA2 Dysgonomonas gadei ATCC BAA 286, a genome-scale metabolic model of Dysgonomonas gadei ATCC BAA 286, version 2.01. It holds 26 reactions and 33 genes.

1. 6-phospho-beta-glucosidase, EC 3.2.1.86
   H2O + Salicin 6-phosphate => 2-(Hydroxymethyl)phenol + D-Glucose 6-phosphate  (cytosol)

2. alpha-D-Glucose 6-phosphate ketol-isomerase, EC 5.3.1.9
   D-Glucose 6-phosphate <=> beta-D-glucose 6-phosphate  (cytosol)
   Genes: g.3127.peg.3372

3. beta-D-Glucose 6-phosphate ketol-isomerase, EC 5.3.1.9
   beta-D-glucose 6-phosphate <=> D-Fructose 6-phosphate  (cytosol)
   Genes: g.3127.peg.3372

4. Phosphofructokinase, EC 2.7.1.11
   ATP + D-Fructose 6-phosphate => ADP + D-Fructose 1,6-bisphosphate + H+  (cytosol)
   Genes: 742766.3.2038_22.peg

5. Fructose-Bisphosphate Aldolase, EC 4.1.2.13
   D-Fructose 1,6-bisphosphate <=> Dihydroxyacetone phosphate + Glyceraldehyde 3-phosphate  (cytosol)
   Genes: 742766.3.1794_5.peg or 742766.3.716_4.peg

6. Triose-Phosphate Isomerase, EC 5.3.1.1
   Dihydroxyacetone phosphate <=> Glyceraldehyde 3-phosphate  (cytosol)
   Genes: 742766.3.4149_45.peg

7. Glyceraldehyde-3-Phosphate Dehydrogenase, EC 1.2.1.12, 1.2.1.59
   Glyceraldehyde 3-phosphate + NAD+ + phosphate <=> 3-Phospho-D-glyceroyl phosphate + H+ + NADH  (cytosol)
   Genes: 742766.3.3823_11.peg

8. Diphosphoglyceromutase, EC 5.4.2.4
   3-Phospho-D-glyceroyl phosphate <=> 2,3-bisphosphonato-D-glycerate(5-) + H+  (cytosol)
   Genes: g.3127.peg.141

9. Phosphoglycerate Kinase, EC 2.7.2.3
   3-Phospho-D-glycerate + ATP <=> 3-Phospho-D-glyceroyl phosphate + ADP  (cytosol)
   Genes: 742766.3.2287_30.peg

10. Fructose-Bisphosphatase, EC 3.1.3.11
   D-Fructose 1,6-bisphosphate + H2O => D-Fructose 6-phosphate + phosphate  (cytosol)
   Genes: 742766.3.2640_8.peg

11. Pyrophosphate--fructose 6-phosphate 1-phosphotransferase, beta subunit (EC 2.7.1.90)
   D-Fructose 6-phosphate + Diphosphate => D-Fructose 1,6-bisphosphate + H+ + phosphate  (cytosol)
   Genes: 742766.3.720_26.peg

12. Glucose-6-Phosphate Isomerase, EC 5.3.1.9
   D-Glucose 6-phosphate <=> D-Fructose 6-phosphate  (cytosol)
   Genes: 742766.3.3922_27.peg

13. phosphoglucomutase, EC 5.4.2.2
   beta D-Glucose 1-phosphate <=> beta-D-glucose 6-phosphate  (cytosol)
   Genes: g.3127.peg.91 or g.3127.peg.91

14. Phosphoglucomutase, EC 5.4.2.2, 5.4.2.5, 5.4.2.8
   D-Glucose 1-phosphate <=> D-Glucose 6-phosphate  (cytosol)
   Genes: g.3127.peg.1345 or g.3127.peg.91

15. alcohol dehydrogenase (ethanol), EC 1.1.1.1, 1.1.1.71
   Ethanol + NAD+ <=> Acetaldehyde + H+ + NADH  (cytosol)
   Genes: (g.3127.peg.3726 or g.3127.peg.2854) or (g.3127.peg.2854 or g.3127.peg.3726)

16. Enolase, EC 4.2.1.11
   D-Glycerate 2-phosphate <=> H2O + Phosphoenolpyruvate  (cytosol)
   Genes: 742766.3.2654_3.peg

17. Pyruvate Kinase, EC 2.7.1.40
   ADP + H+ + Phosphoenolpyruvate => ATP + Pyruvate  (cytosol)
   Genes: 742766.3.2678_36.peg

18. phosphoenolpyruvate synthase, EC 2.7.9.2
   ATP + H2O + Pyruvate => AMP + 2 H+ + Phosphoenolpyruvate + phosphate  (cytosol)
   Genes: g.3127.peg.3042

19. fructose-1-phosphate kinase, EC 2.7.1.56
   ATP + D-Fructose 1-phosphate => ADP + D-Fructose 1,6-bisphosphate + H+  (cytosol)
   Genes: g.3127.peg.865

20. aldose 1-epimerase (glucose), reversible, EC 5.1.3.3
   beta D-glucose <=> D-glucose  (cytosol)
   Genes: g.3127.peg.62 or g.3127.peg.3618 or g.3127.peg.4066

21. Hexokinase (D-Glucose:ATP), EC 2.7.1.1, 2.7.1.2
   ATP + D-glucose => ADP + D-Glucose 6-phosphate + H+  (cytosol)
   Genes: 742766.3.peg.1805 or 742766.3.peg.346 or 742766.3.peg.692

22. ATPD-glucose 6-phosphotransferase, EC 2.7.1.1
   ATP + beta D-glucose => ADP + beta-D-glucose 6-phosphate + H+  (cytosol)
   Genes: (g.3127.peg.3695 or g.3127.peg.2574) or g.3127.peg.354

23. pyruvate dehydrogenase (dihydrolipoamide) reversible, EC 2.3.1.12
   S-Acetyldihydrolipoamide + CoA <=> Acetyl-CoA + dihydrolipoamide  (cytosol)
   Genes: g.3127.peg.1175

24. pyruvate dehydrogenase (dihydrolipoamide dehydrogenase), EC 1.8.1.4
   dihydrolipoamide + NAD+ => H+ + lipoamide + NADH  (cytosol)
   Genes: g.3127.peg.1735

25. Phosphofructokinase, EC 2.7.1.11
   ATP + D-Tagatose 6-phosphate => ADP + H+ + D-Tagatose 1,6-biphosphate  (cytosol)
   Genes: g.3127.peg.1722 or g.3127.peg.865

26. Phosphoglycerate Mutase, EC 5.4.2.1, 5.4.2.11, 5.4.2.12
   D-Glycerate 2-phosphate <=> 3-Phospho-D-glycerate  (cytosol)
   Genes: 742766.3.3963_33.peg or 742766.3.923_33.peg